A KEGG organism pathway
Organism: Daphnia magna (water flea) (Eukaryotes > Animals > other Arthropods > Crustaceans)
Derived from the reference map by orthology, which does not show that the pathway is active here.

Interactions and regulation (reference wiring, genes placed by orthology)
* Key: -> activation, -| inhibition, => induced expression, =| repressed expression, --- binding, -+- dissociation, ..> indirect effect, -/- lost interaction, ... state change.
* babo phosphorylates Smox
* the complex of EndoA/EndoB + 116930129 [CBL]/123466572 [CBL] --- Egfr/116920053 [PDGFRA]/116918797 [FGFR3]
* the complex of lqf + 116928269 [EPS15] --- Egfr/116920053 [PDGFRA]/116918797 [FGFR3]
* elgi group (elgi, Smurf, Su(dx), 116930129 [CBL], 123466572 [CBL], 116915811 [NEDD4], 123469963 [NEDD4], 116931133 [MDM2]) ubiquitinates Egfr/116920053 [PDGFRA]/116918797 [FGFR3]
* 116922074 [SRC] phosphorylates 116921206 [CAV1]/116925854 [CAV3]
* 116919056 [VPS45] --- Rbsn-5
* Rbsn-5 --- Past1
* Past1 --- Rip11
* Rip11 --- Rab11
* Vps60 --- Vps4
* Vps4 --- 116935826 [VTA1]
* 116931190 [CHMP7] --- shrb
* shrb --- 116924006 [PDCD6IP]
* Chmp1/116916431 [CHMP1] --- the complex of Vps4 + 116935826 [VTA1]; CHMP2B/116930687 [CHMP2A]/123469498 [CHMP2A]
* Hrs --- Stam
* Mvb12 --- 116924006 [PDCD6IP]

Genes
* Arf51F (116924853): ADP-ribosylation factor 6 [K07941]
* 116925545: phosphatidylinositol 4-phosphate 5-kinase type-1 gamma isoform X3 [K00889; EC 2.7.1.68]
* 116925856: phosphatidylinositol 4-phosphate 5-kinase type-1 alpha isoform X1 [K00889; EC 2.7.1.68]
* Pld (116925040): phospholipase D1 isoform X1 [K01115; EC 3.1.4.4]
* shi (116928140): dynamin isoform X2 [K01528; EC 3.6.5.5]
* Chc (116916619): LOW QUALITY PROTEIN: clathrin heavy chain 1 [K04646]
* AP-2alpha (116930208): LOW QUALITY PROTEIN: AP-2 complex subunit alpha [K11824]
* AP-2mu (116930875): AP-2 complex subunit mu [K11826]
* AP-2sigma (116936476): AP-2 complex subunit sigma [K11827]
* babo (116929441): TGF-beta receptor type-1 isoform X1 [K04674; EC 2.7.11.30]
* Sara (116916013): zinc finger FYVE domain-containing protein 9 [K04679]
* Smox (116928768): mothers against decapentaplegic homolog 3 [K23605]
* Egfr (116929417): epidermal growth factor receptor isoform X1 [K04361; EC 2.7.10.1]
* 116920053: uncharacterized protein LOC116920053 isoform X1 [K04363; EC 2.7.10.1]
* 116918797: fibroblast growth factor receptor 2 isoform X1 [K05094; EC 2.7.10.1]
* 116930129: E3 ubiquitin-protein ligase CBL [K04707; EC 2.3.2.27]
* 123466572: LOW QUALITY PROTEIN: E3 ubiquitin-protein ligase CBL-like [K04707; EC 2.3.2.27]
* EndoA (116927050): endophilin-A isoform X3 [K11247]
* EndoB (116933874): endophilin-B1 [K11248]
* Amph (116923694): myc box-dependent-interacting protein 1 isoform X1 [K12562]
* lqf (116926145): epsin-2 isoform X1 [K12471]
* 116928269: epidermal growth factor receptor substrate 15-like 1 isoform X1 [K12472]
* 116915811: LOW QUALITY PROTEIN: E3 ubiquitin-protein ligase NEDD4 [K10591; EC 2.3.2.26]
* 123469963: E3 ubiquitin-protein ligase NEDD4-like isoform X1 [K10591; EC 2.3.2.26]
* 116931133: E3 ubiquitin-protein ligase Mdm2 [K06643; EC 2.3.2.27]
* elgi (116929005): E3 ubiquitin-protein ligase NRDP1 isoform X1 [K11981; EC 2.3.2.27]
* Smurf (116922954): E3 ubiquitin-protein ligase SMURF1 [K04678; EC 2.3.2.26]
* Su(dx) (116919979): LOW QUALITY PROTEIN: E3 ubiquitin-protein ligase Su(dx) [K05633; EC 2.3.2.26]
* Gprk1 (116917985): G protein-coupled receptor kinase 1 isoform X1 [K00910; EC 2.7.11.15]
* Gprk2 (116926511): G protein-coupled receptor kinase 5 [K08291; EC 2.7.11.16]
* krz (116917817): beta-arrestin-2 isoform X1 [K04439]
* 116918613: phosrestin-2 [K04439]
* Arp2 (116926212): actin-related protein 2 isoform X1 [K17260]
* Arp3 (116917132): actin-related protein 3 [K18584]
* Arpc1 (116927618): actin-related protein 2/3 complex subunit 1A-B [K05757]
* Arpc2 (116923258): actin-related protein 2/3 complex subunit 2 [K05758]
* Arpc3A (116921515): actin-related protein 2/3 complex subunit 3 [K05756]
* Arpc4 (116930423): actin-related protein 2/3 complex subunit 4 [K05755]
* Arpc5 (116927930): actin-related protein 2/3 complex subunit 5-B [K05754]
* 116919487: heat shock 70 kDa protein cognate 4 [K03283]
* 116920046: heat shock 70 kDa protein II [K03283]
* 116930116: heat shock 70 kDa protein cognate 4 [K03283]
* 116931434: heat shock 70 kDa protein cognate 4 [K03283]
* SWIP (116920197): WASH complex subunit 4 [K18465]
* Strump (116915946): WASH complex subunit 5 isoform X3 [K18464]
* 116928761: WASH complex subunit 2 isoform X1 [K18462]
* 116927971: WASH complex subunit 1 [K18461]
* cpa (116922119): LOW QUALITY PROTEIN: F-actin-capping protein subunit alpha [K10364]
* cpb (116915776): F-actin-capping protein subunit beta [K10365]
* Vps29 (116919060): vacuolar protein sorting-associated protein 29 [K18467]
* Vps35 (116928863): LOW QUALITY PROTEIN: vacuolar protein sorting-associated protein 35 [K18468]
* Snx3 (116929492): sorting nexin-12 [K17918]
* Usp8 (116917227): ubiquitin carboxyl-terminal hydrolase 8-like [K11839; EC 3.4.19.12]
* 116917402: STAM-binding protein [K11866; EC 3.4.19.12]
* Rab7 (116916455): ras-related protein Rab-7a [K07897; EC 3.6.5.2]
* Hrs (116926502): hepatocyte growth factor-regulated tyrosine kinase substrate [K12182]
* Stam (116922318): signal transducing adapter molecule 1 [K04705]
* TSG101 (116917669): tumor susceptibility gene 101 protein [K12183]
* Mvb12 (116916476): multivesicular body subunit 12B [K12186]
* 116915906: vacuolar protein sorting-associated protein 28 homolog [K12184]
* 123469467: vacuolar protein sorting-associated protein 28 homolog [K12184]
* Vsp37A (116924771): vacuolar protein sorting-associated protein 37A isoform X1 [K12185]
* Vps37B (116931271): vacuolar protein sorting-associated protein 37B isoform X1 [K12185]
* lsn (116924840): vacuolar-sorting protein SNF8 [K12188]
* Vps36 (116927345): vacuolar protein-sorting-associated protein 36 [K12190]
* Vps25 (116929277): vacuolar protein-sorting-associated protein 25-like [K12189]
* Vps20 (116924828): charged multivesicular body protein 6-A [K12195]
* shrb (116933976): charged multivesicular body protein 4b [K12194]
* Vps24 (116927061): charged multivesicular body protein 3 [K12193]
* 116930687: charged multivesicular body protein 2a [K12191]
* 123469498: LOW QUALITY PROTEIN: charged multivesicular body protein 2a-like [K12191]
* CHMP2B (116925479): charged multivesicular body protein 2b-B [K12192]
* 116931190: charged multivesicular body protein 7 [K15053]
* Vps4 (116931820): vacuolar protein sorting-associated protein 4 [K12196]
* 116935826: uncharacterized protein LOC116935826 [K12199]
* 116916431: charged multivesicular body protein 1a [K12197]
* Chmp1 (116925841): charged multivesicular body protein 1b-2 [K12197]
* Vps60 (116923759): charged multivesicular body protein 5 [K12198]
* 116928100: IST1 homolog [K19476]
* 123469660: IST1 homolog [K19476]
* 116924006: programmed cell death 6-interacting protein [K12200]
* 116927629: maspardin [K19367]
* Snx1 (116919850): sorting nexin-2 [K17917]
* 116925393: sorting nexin-32 [K17920]
* Snx6 (116928072): sorting nexin-6 isoform X1 [K17920]
* 116922074: tyrosine-protein kinase Fyn [K05704; EC 2.7.10.2]
* Rho1 (116922128): ras-like GTP-binding protein Rho1 isoform X2 [K04513]
* 123470238: folate receptor alpha-like [K13649]
* 116921206: caveolin-1 [K06278]
* 116925854: caveolin-3 [K12959]
* 116926037: early endosome antigen 1 isoform X2 [K12478]
* Rab5 (116920341): ras-related protein Rab-5C [K07888]
* 116921439: rab GTPase-binding effector protein 1 [K12480]
* Rbsn-5 (116922054): rabenosyn-5 [K12481]
* 116932718: LOW QUALITY PROTEIN: RUN and FYVE domain-containing protein 2 [K12482]
* 123475933: coiled-coil domain-containing protein 89-like [K12482]
* Past1 (116923294): EH domain-containing protein 3 [K12483]
* 116919056: vacuolar protein sorting-associated protein 45 [K12479]
* 116923175: LOW QUALITY PROTEIN: sorting nexin-4 [K17919]
* Rab10 (116918300): ras-related protein Rab-10 [K07903]
* Rab8 (116924753): ras-related protein Rab-8A isoform X1 [K07901]
* Rab35 (116929320): ras-related protein Rab-35 [K07876]
* Rab11 (116923006): ras-related protein Rab-11A [K07904]
* Rip11 (116925238): LOW QUALITY PROTEIN: rab11 family-interacting protein 1 [K12484]
* Khc (116927998): kinesin heavy chain [K10396; EC 5.6.1.3]
* nuf (116927434): rab11 family-interacting protein 4 isoform X2 [K12485]
* baz (116931733): LOW QUALITY PROTEIN: uncharacterized protein LOC116931733 [K04237]
* par-6 (116925526): partitioning defective 6 homolog gamma [K06093]
* aPKC (116915772): atypical protein kinase [K06069; EC 2.7.11.13]

This pathway is Endocytosis - Daphnia magna (water flea).
KEGG pathway dmk04144
Class: Cellular Processes > Transport and catabolism
